Aminoacyl-tRNA synthetases in Planococcus antarcticus DSM 14505

Genome GCF_001687565.2 (Bacilli); 22 of 26 orthologous groups present.

- AlaS, Alanyl-tRNA synthetase (COG0013; EC 6.1.1.7): BBH88_RS07800 (WP_006828733.1, 874 aa), BBH88_RS15100 (WP_006829155.1, 393 aa)
  tRNA(Ala) + L-alanine + ATP = L-alanyl-tRNA(Ala) + AMP + diphosphate
- AsnS, Aspartyl/asparaginyl-tRNA synthetase (COG0017; EC 6.1.1.22): BBH88_RS11080 (WP_006829893.1, 431 aa)
  tRNA(Asn) + L-asparagine + ATP = L-asparaginyl-tRNA(Asn) + AMP + diphosphate + H(+)
- ArgS, Arginyl-tRNA synthetase (COG0018; EC 6.1.1.19): BBH88_RS14770 (WP_006829280.1, 553 aa)
  tRNA(Arg) + L-arginine + ATP = L-arginyl-tRNA(Arg) + AMP + diphosphate
- AspS, Aspartyl-tRNA synthetase (COG0173; EC 6.1.1.12): BBH88_RS07755 (WP_065537012.1, 594 aa)
  tRNA(Asp) + L-aspartate + ATP = L-aspartyl-tRNA(Asp) + AMP + diphosphate
- CysS, Cysteinyl-tRNA synthetase (COG0215; EC 6.1.1.16): BBH88_RS00555 (WP_065536317.1, 467 aa)
  tRNA(Cys) + L-cysteine + ATP = L-cysteinyl-tRNA(Cys) + AMP + diphosphate
- GatA, Asp-tRNAAsn/Glu-tRNAGln amidotransferase A subunit or related amidase (COG0154; EC 6.3.5.7): BBH88_RS03765 (WP_238323395.1, 526 aa), BBH88_RS05000 (WP_006830133.1, 489 aa), BBH88_RS13980 (WP_006830486.1, 472 aa)
  L-glutamyl-tRNA(Gln) + L-glutamine + ATP + H2O = L-glutaminyl-tRNA(Gln) + L-glutamate + ADP + phosphate + H(+)
- GatB, Asp-tRNAAsn/Glu-tRNAGln amidotransferase B subunit (COG0064): BBH88_RS05005 (WP_065537155.1, 476 aa)
- GatC, Asp-tRNAAsn/Glu-tRNAGln amidotransferase C subunit (COG0721): BBH88_RS04995 (WP_006830134.1, 96 aa)
- GRS1, Glycyl-tRNA synthetase (COG0423; EC 6.1.1.14): BBH88_RS08025 (WP_006828687.1, 458 aa)
  tRNA(Gly) + glycine + ATP = glycyl-tRNA(Gly) + AMP + diphosphate
- HisS, Histidyl-tRNA synthetase (COG0124; EC 6.1.1.21): BBH88_RS07750 (WP_006828742.1, 426 aa)
  tRNA(His) + L-histidine + ATP = L-histidyl-tRNA(His) + AMP + diphosphate + H(+)
- IleS, Isoleucyl-tRNA synthetase (COG0060; EC 6.1.1.5): BBH88_RS12215 (WP_006828822.1, 920 aa)
  tRNA(Ile) + L-isoleucine + ATP = L-isoleucyl-tRNA(Ile) + AMP + diphosphate
- LeuS, Leucyl-tRNA synthetase (COG0495; EC 6.1.1.4): BBH88_RS06765 (WP_006830846.1, 803 aa)
  tRNA(Leu) + L-leucine + ATP = L-leucyl-tRNA(Leu) + AMP + diphosphate
- LysU, Lysyl-tRNA synthetase (class II) (COG1190; EC 6.1.1.6): BBH88_RS00390 (WP_006830782.1, 494 aa)
  tRNA(Lys) + L-lysine + ATP = L-lysyl-tRNA(Lys) + AMP + diphosphate
- MetG, Methionyl-tRNA synthetase (COG0143; EC 6.1.1.10): BBH88_RS00215 (WP_065536332.1, 652 aa)
  tRNA(Met) + L-methionine + ATP = L-methionyl-tRNA(Met) + AMP + diphosphate
- PheS, Phenylalanyl-tRNA synthetase alpha subunit (COG0016; EC 6.1.1.20): BBH88_RS07280 (WP_006830994.1, 345 aa)
  tRNA(Phe) + L-phenylalanine + ATP = L-phenylalanyl-tRNA(Phe) + AMP + diphosphate + H(+)
- PheT, Phenylalanyl-tRNA synthetase beta subunit (COG0072; EC 6.1.1.20): BBH88_RS07285 (WP_065537054.1, 799 aa)
  tRNA(Phe) + L-phenylalanine + ATP = L-phenylalanyl-tRNA(Phe) + AMP + diphosphate + H(+)
- ProS, Prolyl-tRNA synthetase (COG0442; EC 6.1.1.15): BBH88_RS11835 (WP_006828247.1, 567 aa)
  tRNA(Pro) + L-proline + ATP = L-prolyl-tRNA(Pro) + AMP + diphosphate
- SerS, Seryl-tRNA synthetase (COG0172; EC 6.1.1.11): BBH88_RS00080 (WP_065536334.1, 424 aa)
  (1) tRNA(Ser) + L-serine + ATP = L-seryl-tRNA(Ser) + AMP + diphosphate + H(+). (2) tRNA(Sec) + L-serine + ATP = L-seryl-tRNA(Sec) + AMP + diphosphate + H(+)
- TrpS, Tryptophanyl-tRNA synthetase (COG0180; EC 6.1.1.2): BBH88_RS12970 (WP_006829737.1, 329 aa)
  tRNA(Trp) + L-tryptophan + ATP = L-tryptophyl-tRNA(Trp) + AMP + diphosphate + H(+)
- TyrS, Tyrosyl-tRNA synthetase (COG0162; EC 6.1.1.1): BBH88_RS06920 (WP_006829990.1, 421 aa)
  tRNA(Tyr) + L-tyrosine + ATP = L-tyrosyl-tRNA(Tyr) + AMP + diphosphate + H(+)
- ThrS, Threonyl-tRNA synthetase (COG0441; EC 6.1.1.3): BBH88_RS07205 (WP_006831133.1, 642 aa)
  tRNA(Thr) + L-threonine + ATP = L-threonyl-tRNA(Thr) + AMP + diphosphate + H(+)
- ValS, Valyl-tRNA synthetase (COG0525; EC 6.1.1.9): BBH88_RS07485 (WP_065537041.1, 877 aa)
  tRNA(Val) + L-valine + ATP = L-valyl-tRNA(Val) + AMP + diphosphate
Not found in this genome: GlyS (COG0751), GlyQ (COG0752), LysS (COG1384), SepRS (COG2024)
